D-tagatose 6-phosphate degradation in Clostridium thermosuccinogenes

Class: Carbohydrate metabolism. Proteins placed by automatic annotation (unreviewed entries).

Sub-pathway: D-glyceraldehyde 3-phosphate and glycerone phosphate from D-tagatose 6-phosphate
Step 1 of 2: tagatose-6-phosphate kinase (EC 2.7.1.144). Genes: pfkB (CDQ84_05895, A0A2K2FNX4)
  D-tagatofuranose 6-phosphate + ATP = D-tagatofuranose 1,6-bisphosphate + ADP + H(+) [RHEA:12420]
